Organism: Lotus japonicus
Source: MapMan bin assignment (MapMan store resource 543)

Genes assigned to this bin (1):
- lotjagi2g1v0418900

MapMan bin: DNA damage response > nucleotide excision repair (NER) > XPF-ERCC1 DNA repair endonuclease complex > endonuclease component XPF
Identifier: 14.6.4.1
Parent bin: DNA damage response > nucleotide excision repair (NER) > XPF-ERCC1 DNA repair endonuclease complex
